Organism: Schleiferilactobacillus shenzhenensis LY-73. Proteins placed by automatic annotation (unreviewed entries).

Member: tRNA-guanosine(34) preQ1 transglycosylase (EC 2.4.2.29). Genes: tgt (L248_2559, U4TKV7)
  7-aminomethyl-7-carbaguanine + guanosine(34) in tRNA = 7-aminomethyl-7-carbaguanosine(34) in tRNA + guanine [RHEA:24104]
Member: S-adenosylmethionine:tRNA ribosyltransferase-isomerase (EC 2.4.99.17). Genes: queA (L248_2557, U4TMP3)
  7-aminomethyl-7-carbaguanosine(34) in tRNA + S-adenosyl-L-methionine = epoxyqueuosine(34) in tRNA + adenine + L-methionine + 2 H(+) [RHEA:32155]

Pathway: tRNA-queuosine biosynthesis (trna modification) in Schleiferilactobacillus shenzhenensis LY-73.
